Pathway: Citrate cycle (TCA cycle) - Hydrogenovibrio thermophilus
KEGG pathway htr00020
Organism: Hydrogenovibrio thermophilus (Prokaryotes > Bacteria > other Gammaproteobacteria > Hydrogenovibrio)
Projected from a reference pathway through KEGG orthologs, so not all of it need apply to this organism.
Class: Metabolism > Carbohydrate metabolism

[Citrate cycle (TCA cycle, Krebs cycle) (module M00009, complete in this genome)]
1) Acetyl-CoA + Oxaloacetate <=> Citrate. Citrate + CoA <=> Acetyl-CoA + H2O + Oxaloacetate (R00351, EC 2.3.3.5). Catalysed by 2-methylcitrate synthase: EPV75_02240.
2) Citrate <=> Isocitrate. Citrate <=> cis-Aconitate + H2O (R01325, EC 4.2.1.3). Catalysed by aconitate hydratase 2 / 2-methylisocitrate dehydratase: acnB (EPV75_06360). Then: Isocitrate <=> cis-Aconitate + H2O (R01900, EC 4.2.1.3). Catalysed by aconitate hydratase 2 / 2-methylisocitrate dehydratase: acnB. Alternatively: Citrate <=> Isocitrate (R01324, EC 4.2.1.3). Catalysed by aconitate hydratase 2 / 2-methylisocitrate dehydratase: acnB.
3) Isocitrate => 2-Oxoglutarate. Isocitrate + NADP+ <=> Oxalosuccinate + NADPH + H+ (R01899, EC 1.1.1.42). Catalysed by isocitrate dehydrogenase: EPV75_06080. Then: Oxalosuccinate <=> 2-Oxoglutarate + CO2 (R00268, EC 1.1.1.42). Catalysed by isocitrate dehydrogenase: EPV75_06080. Alternatively: Isocitrate + NADP+ <=> 2-Oxoglutarate + CO2 + NADPH + H+ (R00267, EC 1.1.1.42). Catalysed by isocitrate dehydrogenase: EPV75_06080.
4) 2-Oxoglutarate + Enzyme N6-(lipoyl)lysine => [Dihydrolipoyllysine-residue succinyltransferase] S-succinyldihydrolipoyllysine. Reaction R00621 then R03316 or R01700. No gene is listed for this step.
5) [Dihydrolipoyllysine-residue succinyltransferase] S-succinyldihydrolipoyllysine <=> Succinyl-CoA + Enzyme N6-(dihydrolipoyl)lysine. Reaction R02570. No gene is listed for this step.
6) Enzyme N6-(dihydrolipoyl)lysine <=> Enzyme N6-(lipoyl)lysine. Enzyme N6-(dihydrolipoyl)lysine + NAD+ <=> Enzyme N6-(lipoyl)lysine + NADH + H+ (R07618, EC 1.8.1.4). Catalysed by dihydrolipoyl dehydrogenase: lpdA (EPV75_05670), EPV75_07995.
Alternative to steps 4-5: 2-Oxoglutarate <=> Succinyl-CoA. 2 Reduced ferredoxin + Succinyl-CoA + CO2 + 2 H+ <=> 2 Oxidized ferredoxin + 2-Oxoglutarate + CoA (R01197, EC 1.2.7.11, 1.2.7.3). Catalysed by 2-oxoglutarate/2-oxoacid ferredoxin oxidoreductase subunit alpha: EPV75_09185; 2-oxoglutarate/2-oxoacid ferredoxin oxidoreductase subunit beta: EPV75_09190.
7) Succinyl-CoA <=> Succinate. ATP + Succinate + CoA <=> ADP + Orthophosphate + Succinyl-CoA (R00405, EC 6.2.1.5). Catalysed by succinyl-CoA synthetase alpha subunit: sucD (EPV75_07445); succinyl-CoA synthetase beta subunit: EPV75_07450.
8) Succinate <=> Fumarate. Quinone + Succinate <=> Hydroquinone + Fumarate (R02164, EC 1.3.5.1). Catalysed by succinate dehydrogenase flavoprotein subunit: sdhA (EPV75_11265); succinate dehydrogenase iron-sulfur subunit: EPV75_11260; succinate dehydrogenase cytochrome b subunit: sdhC (EPV75_11275); succinate dehydrogenase membrane anchor subunit: sdhD (EPV75_11270).
9) Fumarate <=> (S)-Malate. (S)-Malate <=> Fumarate + H2O (R01082, EC 4.2.1.2). Catalysed by fumarate hydratase, class II: EPV75_07510.
10) (S)-Malate => Oxaloacetate. (S)-Malate + Quinone <=> Oxaloacetate + Hydroquinone (R00361, EC 1.1.5.4). Catalysed by malate dehydrogenase (quinone): EPV75_10350.

[Pyruvate oxidation, pyruvate => acetyl-CoA (module M00307, complete in this genome)]
1) Pyruvate + Thiamin diphosphate => 2-(alpha-Hydroxyethyl)thiamine diphosphate. Pyruvate + Thiamin diphosphate <=> 2-(alpha-Hydroxyethyl)thiamine diphosphate + CO2 (R00014, EC 1.2.4.1). Catalysed by pyruvate dehydrogenase E1 component: aceE (EPV75_05660).
2) 2-(alpha-Hydroxyethyl)thiamine diphosphate + Enzyme N6-(lipoyl)lysine <=> [Dihydrolipoyllysine-residue acetyltransferase] S-acetyldihydrolipoyllysine + Thiamin diphosphate (R03270, EC 1.2.4.1). Catalysed by pyruvate dehydrogenase E1 component: aceE.
3) [Dihydrolipoyllysine-residue acetyltransferase] S-acetyldihydrolipoyllysine <=> Acetyl-CoA + Enzyme N6-(dihydrolipoyl)lysine. Acetyl-CoA + Enzyme N6-(dihydrolipoyl)lysine <=> CoA + [Dihydrolipoyllysine-residue acetyltransferase] S-acetyldihydrolipoyllysine (R02569, EC 2.3.1.12). Catalysed by pyruvate dehydrogenase E2 component (dihydrolipoyllysine-residue acetyltransferase): aceF (EPV75_05665).
Alternative to steps 1-3: Pyruvate => Acetyl-CoA. Pyruvate + CoA + NAD+ <=> Acetyl-CoA + CO2 + NADH + H+ (R00209, EC 1.2.1.104). Catalysed by pyruvate dehydrogenase E1 component: aceE; dihydrolipoyl dehydrogenase: lpdA, EPV75_07995; pyruvate dehydrogenase E2 component (dihydrolipoyllysine-residue acetyltransferase): aceF. Alternatively: 2 Reduced ferredoxin + Acetyl-CoA + CO2 + 2 H+ <=> 2 Oxidized ferredoxin + Pyruvate + CoA (R01196, EC 1.2.7.11). Catalysed by 2-oxoglutarate/2-oxoacid ferredoxin oxidoreductase subunit alpha: EPV75_09185; 2-oxoglutarate/2-oxoacid ferredoxin oxidoreductase subunit beta: EPV75_09190.
4) Enzyme N6-(dihydrolipoyl)lysine <=> Enzyme N6-(lipoyl)lysine. Reaction R07618 (lpdA, EPV75_07995), as in step 6 of module M00009.

[Modules complete in this genome]
Citrate cycle, first carbon oxidation, oxaloacetate => 2-oxoglutarate (M00010)
Citrate cycle, second carbon oxidation, 2-oxoglutarate => oxaloacetate (M00011)
Citrate cycle (TCA cycle, Krebs cycle) (M00009)
Pyruvate oxidation, pyruvate => acetyl-CoA (M00307)
